Organism: Glycine max
Source: MapMan bin assignment (PLAZA 5.0)

Copper-containing amine oxidase (10):
DAO, LOC100781472, LOC100798399, LOC100799555, LOC100800090, LOC100802062, LOC100802589, LOC100804651, LOC100817473, LOC100819571

FAD-dependent oxidase activities (16):
LOC100806601, LOC100806878, LOC100798929, LOC100809630, LOC100805182, LOC100809633, LOC100785056, LOC100811255, LOC100799631, LOC100783032, LOC100790521, LOC100778778, LOC106796594, LOC100791090, LOC100798561, LOC100782576

MapMan bin: Polyamine metabolism > polyamine degradation
Identifier: 8.5
Parent bin: Polyamine metabolism
Child terms with annotated genes: Polyamine metabolism > polyamine degradation > copper-containing amine oxidase (CuAO) (10); Polyamine metabolism > polyamine degradation > FAD-dependent polyamine oxidase activities (16)
